Organism: Beta vulgaris subsp. vulgaris
Source: MapMan bin assignment (MapMan store resource 534)

Genes assigned to this bin (1):
- bv1_009160_wiwh

MapMan bin: Cell division > meiotic recombination > meiotic crossover > class I interference-sensitive crossover pathway > transverse filament protein of synaptonemal complex (ZYP1/ZIP1)
Identifier: 13.3.5.1.4
Parent bin: Cell division > meiotic recombination > meiotic crossover > class I interference-sensitive crossover pathway
